Selenocysteinyl-tRNA(Sec) biosynthesis in Sungouiella intermedia

Class: Aminoacyl-tRNA biosynthesis. Proteins placed by automatic annotation (unreviewed entries).

Other members. Genes: SAMEA4029010_CIC11G00000003234 (A0A1L0BL67), SAMEA4029010_CIC11G00000000768 (A0A1L0C1W7)
